A KEGG organism pathway
Organism: Neisseria macacae (Prokaryotes > Bacteria > Betaproteobacteria > Neisseria)
Projected from a reference pathway through KEGG orthologs, so not all of it need apply to this organism.
Only part of this genome's gene assignments is listed here.

## Reactions
- Chloroacetaldehyde => Chloroacetic acid. Chloroacetaldehyde + NAD+ + H2O <=> Chloroacetic acid + NADH + H+ (R05286, EC 1.2.1.3). Catalysed by aldehyde dehydrogenase (NAD+): MON40_02800.
- trans-3-Chloro-2-propene-1-ol => trans-3-Chloroallyl aldehyde. trans-3-Chloro-2-propene-1-ol + NAD+ <=> trans-3-Chloroallyl aldehyde + NADH + H+ (R05233, EC 1.1.1.1). Catalysed by acetaldehyde dehydrogenase / alcohol dehydrogenase: adhE (MON40_00735); alcohol dehydrogenase, propanol-preferring: adhP (MON40_02795).
- trans-3-Chloroallyl aldehyde => trans-3-Chloroacrylic acid. trans-3-Chloroallyl aldehyde + H2O <=> trans-3-Chloroacrylic acid + 2 H+ (R05237, EC 1.2.1.3). Catalysed by aldehyde dehydrogenase (NAD+): MON40_02800.
- cis-3-Chloro-2-propene-1-ol => cis-3-Chloroallyl aldehyde. cis-3-Chloro-2-propene-1-ol + NAD+ <=> cis-3-Chloroallyl aldehyde + NADH + H+ (R05234, EC 1.1.1.1). Catalysed by acetaldehyde dehydrogenase / alcohol dehydrogenase: adhE; alcohol dehydrogenase, propanol-preferring: adhP.
- cis-3-Chloroallyl aldehyde => cis-3-Chloroacrylic acid. cis-3-Chloroallyl aldehyde + H2O <=> cis-3-Chloroacrylic acid + 2 H+ (R05238, EC 1.2.1.3). Catalysed by aldehyde dehydrogenase (NAD+): MON40_02800.

Name of this pathway: Chloroalkane and chloroalkene degradation - Neisseria macacae
KEGG pathway nmb00625
Class: Metabolism > Xenobiotics biodegradation and metabolism
